A KEGG organism pathway
Organism: Myotis davidii (David's myotis) (Eukaryotes > Animals > Mammals > Chiroptera)
Projected from a reference pathway through KEGG orthologs, so not all of it need apply to this organism.

[Interactions and regulation (reference wiring, genes placed by orthology)]
- UDP-N-acetyl-alpha-D-glucosamine activates CAMK2A/CAMK2D/CAMK2G, TNNI3 and PLN.
- UDP-N-acetyl-alpha-D-glucosamine inhibits SP1/102753263 [SP1].
- CAMK2A/CAMK2D/CAMK2G activates RYR2.
- SP1/102753263 [SP1] indirectly activates ATP2A2/ATP2A1/ATP2A3.
- PRKCB indirectly activates NFKB1/RELA.
- NFKB1/RELA induces expression of MMP2/MMP9, COL1A2/COL1A1/COL3A1 and TGFB1/TGFB2/TGFB3.
- NFKB1/RELA indirectly activates REN and CMA1/102774377 [CMA1].
- [Protein]-N(epsilon)-(carboxymethyl)lysine/[Protein]-N(epsilon)-(carboxyethyl)lysine/[Protein]-pyrraline indirectly activates NFKB1/RELA.
- [Protein]-N(epsilon)-(carboxymethyl)lysine/[Protein]-N(epsilon)-(carboxyethyl)lysine/[Protein]-pyrraline activates AGER.
- AGER indirectly activates MAPK14 group (MAPK14, MAPK13, MAPK12, MAPK11), the complex of CYBB + 102760442 [CYBA] + NCF1 + NCF2 + RAC1/RAC2 + NCF4, NFKB1/RELA and MAPK8/MAPK9/102775351 [JNK].
- REN activates Angiotensin I.
- Hydrogen peroxide/Superoxide indirectly activates NFKB1/RELA.
- CMA1/102774377 [CMA1] activates Angiotensin II.
- AGTR1 indirectly activates the complex of CYBB + 102760442 [CYBA] + NCF1 + NCF2 + RAC1/RAC2 + NCF4.
- Fatty acid activates PPARA.
- PPARA induces expression of CPT1B, PDK3/PDK2/PDK4 and CD36.
- INS activates INSR.
- INSR activates IRS1 by phosphorylation.
- IRS1 has lost its interaction with PIK3CA group (PIK3CA, PIK3CB, PIK3CD, PIK3R1, PIK3R3, PIK3R2).
- PIK3CA group has lost its interaction with Phosphatidylinositol-3,4,5-trisphosphate.
- Phosphatidylinositol-3,4,5-trisphosphate activates AKT3/AKT2.
- AKT3/AKT2 indirectly activates MTOR.
- AKT3/AKT2 activates TBC1D4 by phosphorylation.
- AKT3/AKT2 has lost its interaction with GSK3B.
- GSK3B inhibits GYS2/GYS1 by phosphorylation.
- GYS2/GYS1 activates Starch.
- PTEN inhibits Phosphatidylinositol-3,4,5-trisphosphate by dephosphorylation.
- N-Acylsphingosine activates PRKCA/PRKCD, PTPA, PPP1CB/PPP1CA/102775047 [PPP1C], CTSD and PRKCZ.
- PRKCA/PRKCD inhibits IRS1 by phosphorylation.
- PDK3/PDK2/PDK4 inhibits PDHA2 group (PDHA2, PDHA1, PDHB, 102775559 [PDHA]).
- Hydrogen peroxide activates VDAC1 group (VDAC1, VDAC2, VDAC3, SLC25A5, SLC25A31, SLC25A4, PPIF, 102751515 [SLC25A4S], 102765845 [SLC25A4S], 102766843 [SLC25A4S], 102768741 [SLC25A4S]).
- Hydrogen peroxide/Superoxide indirectly activates PRKCA/PRKCB/PRKCG.
- PRKCA/PRKCB/PRKCG indirectly inhibits NOS3.
- NOS3 activates Nitric oxide.
- UDP-N-acetyl-alpha-D-glucosamine inhibits NOS3.
- PARP1 inhibits GAPDH group (GAPDH, 102756627 [GAPDH], 102759131 [GAPDH], 102773913 [GAPDH], 102774952 [GAPDH]).
- TGFB1/TGFB2/TGFB3 activates TGFBR1/TGFBR2.
- TGFBR1/TGFBR2 activates SMAD2/SMAD3.
- SMAD2/SMAD3 induces expression of TGFB1/TGFB2/TGFB3, COL1A2/COL1A1/COL3A1 and MMP2/MMP9.
- ACE activates Angiotensin II.
- Angiotensin II activates AGTR1.
- AGTR1 indirectly activates PLCB1 group (PLCB1, PLCB4, PLCB3, PLCB2).
- D-Glucose indirectly activates PRKCB.
- PRKCB indirectly activates TGFB1/TGFB2/TGFB3, COL1A2/COL1A1/COL3A1 and MMP2/MMP9.
- Diacylglycerol activates PLCB1 group and PRKCB.
- D-Glucose indirectly inhibits G6PD.
- G6PD has lost its interaction with NADPH.
- GSR has lost its interaction with Glutathione.

[Genes]
- G6PD (102773111): glucose-6-phosphate dehydrogenase [K00036; EC 1.1.1.49, 1.1.1.363]
- 102756627: glyceraldehyde-3-phosphate dehydrogenase-like [K00134; EC 1.2.1.12]
- 102759131: glyceraldehyde-3-phosphate dehydrogenase-like [K00134; EC 1.2.1.12]
- GAPDH (102766226): glyceraldehyde-3-phosphate dehydrogenase [K00134; EC 1.2.1.12]
- 102773913: glyceraldehyde-3-phosphate dehydrogenase [K00134; EC 1.2.1.12]
- 102774952: glyceraldehyde-3-phosphate dehydrogenase-like [K00134; EC 1.2.1.12]
- PDHA2 (102759810): pyruvate dehydrogenase (lipoamide) alpha 2 [K00161; EC 1.2.4.1]
- PDHA1 (102771346): pyruvate dehydrogenase (lipoamide) alpha 1 [K00161; EC 1.2.4.1]
- 102775559: pyruvate dehydrogenase E1 component subunit alpha [K00161; EC 1.2.4.1]
- PDHB (102765778): pyruvate dehydrogenase (lipoamide) beta [K00162; EC 1.2.4.1]
- SDHA (102766070): succinate dehydrogenase complex flavoprotein subunit A [K00234; EC 1.3.5.1]
- SDHB (102752857): succinate dehydrogenase complex iron sulfur subunit B [K00235; EC 1.3.5.1]
- 102771621: succinate dehydrogenase (ubiquinone) iron-sulfur subunit [K00235; EC 1.3.5.1]
- SDHC (102753591): succinate dehydrogenase complex subunit C [K00236]
- SDHD (102763784): succinate dehydrogenase complex subunit D [K00237]
- GSR (102762640): glutathione-disulfide reductase [K00383; EC 1.8.1.7]
- 102769800: ubiquinol-cytochrome c reductase iron-sulfur subunit [K00411; EC 7.1.1.8]
- CYTB (22203925): cytochrome b [K00412]
- 102760882: ubiquinol-cytochrome c reductase cytochrome c1 subunit [K00413]
- 102762753: ubiquinol-cytochrome c reductase core subunit 1 [K00414]
- 102762680: ubiquinol-cytochrome c reductase core subunit 2 [K00415]
- 102768121: ubiquinol-cytochrome c reductase subunit 6 [K00416]
- 102756708: ubiquinol-cytochrome c reductase subunit 7 [K00417]
- 102773139: ubiquinol-cytochrome c reductase subunit 8 [K00418]
- 102771720: ubiquinol-cytochrome c reductase subunit 9 [K00419]
- 102771249: ubiquinol-cytochrome c reductase subunit 10 [K00420]
- GYS2 (102771674): glycogen synthase 2 [K00693; EC 2.4.1.11]
- GYS1 (102775147): glycogen synthase 1 [K00693; EC 2.4.1.11]
- GFPT2 (102755802): glutamine-fructose-6-phosphate transaminase 2 [K00820; EC 2.6.1.16]
- GFPT1 (102757294): glutamine--fructose-6-phosphate transaminase 1 [K00820; EC 2.6.1.16]
- PDK3 (102774306): pyruvate dehydrogenase kinase 3 [K00898; EC 2.7.11.2]
- PDK2 (102775297): pyruvate dehydrogenase kinase 2 [K00898; EC 2.7.11.2]
- PDK4 (102775518): pyruvate dehydrogenase kinase 4 [K00898; EC 2.7.11.2]
- PIK3CA (102758951): phosphatidylinositol-4,5-bisphosphate 3-kinase catalytic subunit alpha [K00922; EC 2.7.1.153]
- PIK3CB (102764343): phosphatidylinositol-4,5-bisphosphate 3-kinase catalytic subunit beta [K00922; EC 2.7.1.153]
- PIK3CD (102766356): phosphatidylinositol-4,5-bisphosphate 3-kinase catalytic subunit delta [K00922; EC 2.7.1.153]
- PTEN (102755323): phosphatase and tensin homolog [K01110; EC 3.1.3.16, 3.1.3.48, 3.1.3.67]
- ACE (102756093): angiotensin I converting enzyme [K01283; EC 3.4.15.1]
- CMA1 (102760823): chymase [K01329; EC 3.4.21.39]
- 102774377: chymase [K01329; EC 3.4.21.39]
- CTSD (102752567): cathepsin D [K01379; EC 3.4.23.5]
- REN (102762390): renin [K01380; EC 3.4.23.15]
- MMP2 (102767174): matrix metallopeptidase 2 [K01398; EC 3.4.24.24]
- MMP9 (102765342): matrix metalloproteinase-9 (gelatinase B) [K01403; EC 3.4.24.35]
- ATP8 (22203918): ATP synthase F0 subunit 8 [K02125]
- ATP6 (22203919): ATP synthase F0 subunit 6 [K02126]
- ATP5PB (102773153): ATP synthase, H+ transporting, mitochondrial Fo complex subunit B1 [K02127]
- 102753314: F-type H+-transporting ATPase subunit c [K02128]
- ATP5MC1 (102755889): ATP synthase, H+ transporting, mitochondrial Fo complex subunit C1 (subunit 9) [K02128]
- ATP5MC3 (102761101): ATP synthase, H+ transporting, mitochondrial Fo complex subunit C3 (subunit 9) [K02128]
- ATP5MC2 (102766307): ATP synthase, H+ transporting, mitochondrial Fo complex subunit C2 (subunit 9) [K02128]
- ATP5PF (102775413): ATP synthase, H+ transporting, mitochondrial Fo complex subunit F6 [K02131]
- ATP5F1A (102753580): ATP synthase, H+ transporting, mitochondrial F1 complex, alpha subunit 1, cardiac muscle [K02132]
- 102763666: F-type H+-transporting ATPase subunit alpha [K02132]
- 102762460: F-type H+-transporting ATPase subunit beta [K02133; EC 7.1.2.2]
- ATP5F1B (102769185): ATP synthase, H+ transporting, mitochondrial F1 complex, beta polypeptide [K02133; EC 7.1.2.2]
- 102758219: F-type H+-transporting ATPase subunit delta [K02134]
- 102766824: F-type H+-transporting ATPase subunit delta [K02134]
- 102767111: F-type H+-transporting ATPase subunit delta [K02134]
- ATP5F1E (102768540): ATP synthase, H+ transporting, mitochondrial F1 complex, epsilon subunit [K02135]
- 102775234: F-type H+-transporting ATPase subunit epsilon [K02135]
- ATP5F1C (102766001): ATP synthase, H+ transporting, mitochondrial F1 complex, gamma polypeptide 1 [K02136]
- ATP5PO (102770419): ATP synthase, H+ transporting, mitochondrial F1 complex, O subunit [K02137]
- ATP5PD (102772272): ATP synthase, H+ transporting, mitochondrial Fo complex subunit D [K02138]
- 102771221: cytochrome c oxidase subunit 1 [K02256; EC 7.1.1.9]
- COX1 (22203924): cytochrome c oxidase subunit I [K02256; EC 7.1.1.9]
- COX2 (22203917): cytochrome c oxidase subunit II [K02261]
- COX3 (22203920): cytochrome c oxidase subunit III [K02262]
- 102753514: cytochrome c oxidase subunit 4 [K02263]
- 102766630: cytochrome c oxidase subunit 4 [K02263]
- 102759134: cytochrome c oxidase subunit 5a [K02264]
- 102775072: cytochrome c oxidase subunit 5a [K02264]
- 102767813: cytochrome c oxidase subunit 5b [K02265]
- 102771275: cytochrome c oxidase subunit 6a [K02266]
- 102754707: cytochrome c oxidase subunit 6b [K02267]
- 102755379: cytochrome c oxidase subunit 6b [K02267]
- 102766597: cytochrome c oxidase subunit 6b [K02267]
- 102774839: cytochrome c oxidase subunit 6b [K02267]
- 102761581: cytochrome c oxidase subunit 6c [K02268]
- 102766586: cytochrome c oxidase subunit 6c [K02268]
- 102768725: cytochrome c oxidase subunit 6c [K02268]
- COX7A2L (102764718): cytochrome c oxidase subunit 7a [K02270]
- 102765830: cytochrome c oxidase subunit 7a [K02270]
- 102767032: cytochrome c oxidase subunit 7a [K02270]
- 102769655: cytochrome c oxidase subunit 7b [K02271]
- 102770550: cytochrome c oxidase subunit 7b [K02271]
- 102761840: cytochrome c oxidase subunit 7c [K02272]
- NFKB1 (102770715): nuclear factor kappa B subunit 1 [K02580]
- PIK3R1 (102753036): phosphoinositide-3-kinase regulatory subunit 1 [K02649]
- PIK3R3 (102760468): phosphoinositide-3-kinase regulatory subunit 3 [K02649]
- PIK3R2 (102763670): phosphoinositide-3-kinase regulatory subunit 2 [K02649]
- PRKCA (102765661): protein kinase C alpha [K02677; EC 2.7.11.13]
- GSK3B (102751662): glycogen synthase kinase 3 beta [K03083; EC 2.7.11.26]
- ND1 (22203923): NADH dehydrogenase subunit 1 [K03878; EC 7.1.1.2]
- ND2 (22203929): NADH dehydrogenase subunit 2 [K03879; EC 7.1.1.2]
- ND3 (22203921): NADH dehydrogenase subunit 3 [K03880; EC 7.1.1.2]
- ND4 (22203926): NADH dehydrogenase subunit 4 [K03881; EC 7.1.1.2]
- ND4L (22203922): NADH dehydrogenase subunit 4L [K03882; EC 7.1.1.2]
- ND5 (22203927): NADH dehydrogenase subunit 5 [K03883; EC 7.1.1.2]
- ND6 (22203928): NADH dehydrogenase subunit 6 [K03884; EC 7.1.1.2]
- NDUFS1 (102751403): NADH:ubiquinone oxidoreductase core subunit S1 [K03934; EC 7.1.1.2]
- NDUFS2 (102774289): NADH:ubiquinone oxidoreductase core subunit S2 [K03935; EC 7.1.1.2]
- NDUFS3 (102760190): NADH:ubiquinone oxidoreductase core subunit S3 [K03936; EC 7.1.1.2]
- NDUFS4 (102760641): NADH:ubiquinone oxidoreductase subunit S4 [K03937]
- NDUFS5 (102757032): NADH:ubiquinone oxidoreductase subunit S5 [K03938]
- NDUFS6 (102772094): NADH:ubiquinone oxidoreductase subunit S6 [K03939]
- NDUFS7 (102765313): NADH:ubiquinone oxidoreductase core subunit S7 [K03940; EC 7.1.1.2]
- NDUFS8 (102763244): NADH:ubiquinone oxidoreductase core subunit S8 [K03941; EC 7.1.1.2]
- NDUFV1 (102764280): NADH:ubiquinone oxidoreductase core subunit V1 [K03942; EC 7.1.1.2]
- NDUFV2 (102763208): NADH:ubiquinone oxidoreductase core subunit V2 [K03943; EC 7.1.1.2]
- NDUFV3 (102771385): NADH:ubiquinone oxidoreductase subunit V3 [K03944]
- NDUFA1 (102754499): NADH:ubiquinone oxidoreductase subunit A1 [K03945]
- NDUFA2 (102773943): NADH:ubiquinone oxidoreductase subunit A2 [K03946]
- NDUFA3 (102762155): NADH:ubiquinone oxidoreductase subunit A3 [K03947]
- 102766991: NADH dehydrogenase (ubiquinone) 1 alpha subcomplex subunit 3 [K03947]
- 102754417: NADH dehydrogenase (ubiquinone) 1 alpha subcomplex subunit 4 [K03948]
- COXFA4L2 (102768407): NDUFA4, mitochondrial complex associated like 2 [K03948]
- COXFA4 (102771906): NDUFA4, mitochondrial complex associated [K03948]
- NDUFA5 (102758455): NADH:ubiquinone oxidoreductase subunit A5 [K03949]
- NDUFA6 (102770736): NADH:ubiquinone oxidoreductase subunit A6 [K03950]
- NDUFA7 (102767488): NADH:ubiquinone oxidoreductase subunit A7 [K03951]
- NDUFA8 (102753267): NADH:ubiquinone oxidoreductase subunit A8 [K03952]
- NDUFA9 (102753722): NADH:ubiquinone oxidoreductase subunit A9 [K03953]
- NDUFA10 (102761017): NADH:ubiquinone oxidoreductase subunit A10 [K03954]
- NDUFAB1 (102751649): NADH:ubiquinone oxidoreductase subunit AB1 [K03955]
- NDUFA11 (102773996): NADH:ubiquinone oxidoreductase subunit A11 [K03956]
- NDUFB1 (102751928): NADH:ubiquinone oxidoreductase subunit B1 [K03957]
- NDUFB2 (102760710): NADH:ubiquinone oxidoreductase subunit B2 [K03958]
- NDUFB3 (102764986): NADH:ubiquinone oxidoreductase subunit B3 [K03959]
- NDUFB4 (102775195): NADH:ubiquinone oxidoreductase subunit B4 [K03960]
- NDUFB5 (102757348): NADH:ubiquinone oxidoreductase subunit B5 [K03961]
- NDUFB6 (102761184): NADH:ubiquinone oxidoreductase subunit B6 [K03962]
- NDUFB7 (102752110): NADH:ubiquinone oxidoreductase subunit B7 [K03963]
- NDUFB8 (102758613): NADH:ubiquinone oxidoreductase subunit B8 [K03964]
- NDUFB9 (102770207): NADH:ubiquinone oxidoreductase subunit B9 [K03965]
- NDUFB10 (102772100): NADH:ubiquinone oxidoreductase subunit B10 [K03966]
- NDUFC1 (102759593): NADH:ubiquinone oxidoreductase subunit C1 [K03967]
- 102762646: NADH dehydrogenase (ubiquinone) 1 subunit C1 [K03967]
- NDUFC2 (102758211): NADH:ubiquinone oxidoreductase subunit C2 [K03968]
- AGTR1 (102772519): angiotensin II receptor type 1 [K04166]
- TGFBR2 (102767756): transforming growth factor beta receptor 2 [K04388; EC 2.7.11.30]
- RAC1 (102759477): ras-related C3 botulinum toxin substrate 1 (rho family, small GTP binding protein Rac1) [K04392]
- MAPK8 (102764416): mitogen-activated protein kinase 8 [K04440; EC 2.7.11.24]
- MAPK9 (102772062): mitogen-activated protein kinase 9 [K04440; EC 2.7.11.24]
- 102775351: mitogen-activated protein kinase 10 [K04440; EC 2.7.11.24]
- MAPK14 (102755728): mitogen-activated protein kinase 14 [K04441; EC 2.7.11.24]
- MAPK13 (102756012): mitogen-activated protein kinase 13 [K04441; EC 2.7.11.24]
- MAPK12 (102770021): mitogen-activated protein kinase 12 [K04441; EC 2.7.11.24]
- MAPK11 (102770309): mitogen-activated protein kinase 11 [K04441; EC 2.7.11.24]
- AKT3 (102772266): AKT serine/threonine kinase 3 [K04456; EC 2.7.11.1]
- AKT2 (102773065): AKT serine/threonine kinase 2 [K04456; EC 2.7.11.1]
- SMAD2 (102758819): SMAD family member 2 [K04500]
- CAMK2A (102764742): calcium/calmodulin dependent protein kinase II alpha [K04515; EC 2.7.11.17]
- CAMK2D (102765684): calcium/calmodulin dependent protein kinase II delta [K04515; EC 2.7.11.17]
- CAMK2G (102773049): calcium/calmodulin dependent protein kinase II gamma [K04515; EC 2.7.11.17]
- INS (102753598): insulin [K04526]
- INSR (102766590): insulin receptor [K04527; EC 2.7.10.1]
- TGFBR1 (102765185): transforming growth factor beta receptor 1 [K04674; EC 2.7.11.30]
- SP1 (102752526): Sp1 transcription factor [K04684]
- 102753263: transcription factor Sp1-like [K04684]
- RELA (102770704): RELA proto-oncogene, NF-kB subunit [K04735]
- RYR2 (102765493): ryanodine receptor 2 [K04962]
- PLN (102766422): phospholamban [K05852]
- ATP2A2 (102752108): ATPase sarcoplasmic/endoplasmic reticulum Ca2+ transporting 2 [K05853; EC 7.2.2.10]
- ATP2A1 (102759159): ATPase sarcoplasmic/endoplasmic reticulum Ca2+ transporting 1 [K05853; EC 7.2.2.10]
- ATP2A3 (102759459): ATPase sarcoplasmic/endoplasmic reticulum Ca2+ transporting 3 [K05853; EC 7.2.2.10]
- PLCB1 (102751685): phospholipase C beta 1 [K05858; EC 3.1.4.11]
- PLCB4 (102751959): phospholipase C beta 4 [K05858; EC 3.1.4.11]
- PLCB3 (102755123): phospholipase C beta 3 [K05858; EC 3.1.4.11]
- PLCB2 (102760520): phospholipase C beta 2 [K05858; EC 3.1.4.11]
- VDAC1 (102758773): voltage dependent anion channel 1 [K05862]
- 102751515: ADP/ATP translocase 2 [K05863]
- SLC25A5 (102756290): solute carrier family 25 member 5 [K05863]
- SLC25A31 (102761396): solute carrier family 25 member 31 [K05863]
- 102765845: ADP/ATP translocase 3-like [K05863]
- 102766843: ADP/ATP translocase 3 [K05863]
- 102768741: ADP/ATP translocase 2-like [K05863]
- SLC25A4 (102774608): solute carrier family 25 member 4 [K05863]
- PRKCD (102760591): protein kinase C delta [K06068; EC 2.7.11.13]
- COL1A2 (102770947): collagen type I alpha 2 chain [K06236]
- COL1A1 (102772822): collagen type I alpha 1 chain [K06236]
- CD36 (102766978): CD36 molecule [K06259]
- PPP1CB (102760260): protein phosphatase 1 catalytic subunit beta [K06269; EC 3.1.3.16]
- PPP1CA (102764391): protein phosphatase 1 catalytic subunit alpha [K06269; EC 3.1.3.16]
- 102775047: serine/threonine-protein phosphatase PP1-gamma catalytic subunit-like [K06269; EC 3.1.3.16]
- SLC2A4 (102751885): solute carrier family 2 member 4 [K07191]
- MTOR (102766933): mechanistic target of rapamycin [K07203; EC 2.7.11.1]
- PPARA (102773112): peroxisome proliferator activated receptor alpha [K07294]
- SLC2A1 (102766250): solute carrier family 2 member 1 [K07299]
- RAC2 (102768116): ras-related C3 botulinum toxin substrate 2 (rho family, small GTP binding protein Rac2) [K07860]
- 102760442: cytochrome b-245 light chain [K08009]
- NCF2 (102755499): neutrophil cytosolic factor 2 [K08010]
- NCF1 (102756232): neutrophil cytosolic factor 1 [K08011]
- NCF4 (102768704): neutrophil cytosolic factor 4 [K08012]
- CPT2 (102766661): carnitine palmitoyltransferase 2 [K08766; EC 2.3.1.21]
- PPIF (102762771): peptidylprolyl isomerase F [K09565; EC 5.2.1.8]
- NDUFB11 (102753621): NADH:ubiquinone oxidoreductase subunit B11 [K11351]
- NDUFA12 (102770928): NADH:ubiquinone oxidoreductase subunit A12 [K11352]
- NDUFA13 (102761295): NADH:ubiquinone oxidoreductase subunit A13 [K11353]
- TNNI3 (102759613): troponin I, cardiac muscle [K12044]
- NOS3 (102764374): nitric oxide synthase 3 [K13242; EC 1.14.13.39]
- TGFB1 (102752983): transforming growth factor beta 1 [K13375]
- TGFB2 (102755920): transforming growth factor beta 2 [K13376]
- TGFB3 (102767291): transforming growth factor beta 3 [K13377]
- VDAC2 (102751339): voltage dependent anion channel 2 [K15040]
- VDAC3 (102772876): voltage dependent anion channel 3 [K15041]
- IRS1 (102752666): insulin receptor substrate 1 [K16172]
- PTPA (102766545): protein phosphatase 2 phosphatase activator [K17605]
- TBC1D4 (102751857): TBC1 domain family member 4 [K17902]
- PRKCZ (102773944): protein kinase C zeta [K18952; EC 2.7.11.13]
- CPT1B (102764960): carnitine palmitoyltransferase 1B [K19523; EC 2.3.1.21]
- PRKCB (102757004): protein kinase C beta [K19662; EC 2.7.11.13]
- PRKCG (102756030): protein kinase C gamma [K19663; EC 2.7.11.13]
- COL3A1 (102765218): collagen type III alpha 1 chain [K19720]
- AGER (102752127): advanced glycosylation end-product specific receptor [K19722]
- CYBB (102764112): cytochrome b-245 heavy chain [K21421; EC 1.-.-.-]
- MPC1 (102758141): mitochondrial pyruvate carrier 1 [K22138]
- 102759864: mitochondrial pyruvate carrier 1 [K22138]
- MPC1L (102772327): mitochondrial pyruvate carrier 1-like [K22138]
- MPC2 (102755933): mitochondrial pyruvate carrier 2 [K22139]
- SMAD3 (102769241): SMAD family member 3 [K23605]
- PARP1 (102771489): poly(ADP-ribose) polymerase 1 [K24070; EC 2.4.2.30]

The pathway described above: Diabetic cardiomyopathy - Myotis davidii (David's myotis)
KEGG pathway myd05415
Class: Human Diseases > Cardiovascular disease
